Organism: Apolygus lucorum. Proteins placed by automatic annotation (unreviewed entries).

Sub-pathway: sn-glycerol 3-phosphate from glycerol
Step 1 of 1: glycerol kinase (EC 2.7.1.30). Genes: GE061_010287 (A0A6A4KDB2), GE061_009006 (A0A6A4KGS8)
  glycerol + ATP = sn-glycerol 3-phosphate + ADP + H(+) [RHEA:21644]

Pathway: glycerol degradation via glycerol kinase pathway (polyol metabolism) in Apolygus lucorum.
